Organism: Homo sapiens
Evidence: text mining, prediction, high-throughput screens or automatic expansion of pathway diagrams; not curated as such by hand

Text-mined or predicted regulation:
Transcription factors without a cited paper, each regulates transcription of [this gene product]: CTCF [PAZAR, DoRothEA confidence D]

Target: PCDHB6
Identifier: Q9Y5E3
Protein name: Protocadherin beta-6